Lipoprotein biosynthesis (signal peptide cleavage) in Nocardiopsis composta

Class: Protein modification. Proteins placed by automatic annotation (unreviewed entries).

Other members. Genes: lspA (HDA36_005954, A0A7W8VGN4)
